Ether lipid biosynthesis in Cylicostephanus goldi

Class: Glycerolipid metabolism. Proteins placed by automatic annotation (unreviewed entries).

Member: alkylglycerone-phosphate synthase (EC 2.5.1.26). Genes: CGOC_LOCUS9943 (A0A3P7MQQ2)
  a long chain fatty alcohol + a 1-acylglycerone 3-phosphate = a 1-O-alkylglycerone 3-phosphate + a long-chain fatty acid + H(+) [RHEA:36171]
